DUMP biosynthesis in Acinetobacter populi

Class: Pyrimidine metabolism. Proteins placed by automatic annotation (unreviewed entries).

Sub-pathway: dUMP from dCTP (dUTP route)
Step 1 of 2: dCTP deaminase (EC 3.5.4.13). Genes: dcd (CAP51_01965, A0A1Z9Z1V4)
  dCTP + H2O + H(+) = dUTP + NH4(+) [RHEA:22680]
Step 2 of 2: dUTP diphosphatase (EC 3.6.1.23). Genes: dut (CAP51_08250, A0A1Z9YZT2)
  dUTP + H2O = dUMP + diphosphate + H(+) [RHEA:10248]
